Protein lipoylation via endogenous pathway in Ogataea parapolymorpha DL-1

Class: Protein modification. Proteins placed by automatic annotation (unreviewed entries).

Sub-pathway: protein N(6)-(lipoyl)lysine from octanoyl-[acyl-carrier-protein]
Step 2 of 2: lipoyl synthase (EC 2.8.1.8). Genes: HPODL_03031 (W1Q8M4)
  [[Fe-S] cluster scaffold protein carrying a second [4Fe-4S](2+) cluster] + N(6)-octanoyl-L-lysyl-[protein] + 2 oxidized [2Fe-2S]-[ferredoxin] + 2 S-adenosyl-L-methionine + 4 H(+) = [[Fe-S] cluster scaffold protein] + N(6)-[(R)-dihydrolipoyl]-L-lysyl-[protein] + 4 Fe(3+) + 2 hydrogen sulfide + 2 5'-deoxyadenosine + 2 L-methionine + 2 reduced [2Fe-2S]-[ferredoxin] [RHEA:16585]
